A KEGG organism pathway
Organism: Corallococcus exiguus (Prokaryotes > Bacteria > Myxococcota > Corallococcus)
The steps and any description are KEGG's general ones. This genome's genes are matched to them by orthology.

[Genes]
* ACN6A2_11550: peptidylprolyl isomerase [K03767; EC 5.2.1.8]
* ACN6A2_38810: peptidylprolyl isomerase [K03767; EC 5.2.1.8]
* ACN6A2_38815: peptidylprolyl isomerase [K03767; EC 5.2.1.8]

The pathway described above: Viral life cycle - HIV-1 - Corallococcus exiguus
KEGG pathway cexi03250
Class: Genetic Information Processing > Information processing in viruses
